Pathway: Selenocompound metabolism - Populus euphratica (Euphrates poplar)
KEGG pathway peu00450
Organism: Populus euphratica (Euphrates poplar) (Eukaryotes > Plants > Eudicots > Willow family)
The steps and any description are KEGG's general ones. This genome's genes are matched to them by orthology.
Class: Metabolism > Metabolism of other amino acids

[Reactions]
- L-Selenocysteine => L-Alanine + Hydrogen selenide. L-Selenocysteine + Reduced acceptor <=> Hydrogen selenide + L-Alanine + Acceptor (R03599, EC 4.4.1.16). Catalysed by cysteine desulfurase / selenocysteine lyase: CPNIFS (105113061).
- Selenate => Adenylyl selenate. ATP + Selenate <=> Diphosphate + Adenylyl selenate (R04929, EC 2.7.7.4). Catalysed by 3'-phosphoadenosine 5'-phosphosulfate synthase: 105128847, 105127615, 105130008, 105140118.
- L-Selenocysteine => L-Selenocystathionine. O-Phosphorylhomoserine + L-Selenocysteine <=> L-Selenocystathionine + Orthophosphate (R04944, EC 2.5.1.48). Catalysed by cystathionine gamma-synthase: MTO1 (105133471).
- L-Selenocystathionine => Selenohomocysteine. L-Selenocystathionine + H2O <=> Selenohomocysteine + Ammonia + Pyruvate (R04941, EC 4.4.1.13). Catalysed by cysteine-S-conjugate beta-lyase: 105108013.
- Selenohomocysteine => L-Selenomethionine. Selenohomocysteine + 5-Methyltetrahydropteroyltri-L-glutamate <=> L-Selenomethionine + Tetrahydropteroyltri-L-glutamate (R09365, EC 2.1.1.14). Catalysed by 5-methyltetrahydropteroyltriglutamate--homocysteine methyltransferase: 105114113, 105132484, 105139374, 105112033.
- L-Selenomethionine => Methaneselenol. L-Selenomethionine + H2O <=> Methaneselenol + Ammonia + 2-Oxobutanoate (R04770, EC 4.4.1.11). Catalysed by methionine-gamma-lyase: 105123158, 105122878, MGL (105127260).
- L-Selenomethionine <=> Se-Methylselenomethionine. S-Adenosyl-L-methionine + L-Selenomethionine <=> S-Adenosyl-L-homocysteine + Se-Methylselenomethionine (R04772, EC 2.1.1.12). Catalysed by methionine S-methyltransferase: 105117735, MMT (105128447).
- L-Selenomethionine => Selenomethionyl-tRNA(Met). ATP + L-Selenomethionine + tRNA(Met) <=> AMP + Diphosphate + Selenomethionyl-tRNA(Met) (R04773, EC 6.1.1.10). Catalysed by methionyl-tRNA synthetase: OVA1 (105127519), 105137769, 105140472.
- L-Selenocysteine => L-Selenocystathionine. O-Succinyl-L-homoserine + L-Selenocysteine <=> L-Selenocystathionine + Succinate (R04946, EC 2.5.1.48). Catalysed by cystathionine gamma-synthase: MTO1.
- Selenite => Hydrogen selenide. Hydrogen selenide + 3 NADP+ + 3 H2O <=> Selenite + 3 NADPH + 5 H+ (R03596, EC 1.8.1.9). Catalysed by thioredoxin reductase (NADPH): NTRC (105142242), 105130078, 105135090.
- Methylselenic acid => Methaneselenol. 2 NADPH + 2 H+ + Methylselenic acid <=> 2 NADP+ + 2 H2O + Methaneselenol (R09372, EC 1.8.1.9). Catalysed by thioredoxin reductase (NADPH): NTRC, 105130078, 105135090.
